L-arginine biosynthesis I (via L-ornithine)

Organism: Zea mays Ki11
Source: MaizeGDB_E2P2_Ki11 E2P2 pathway table (computationally predicted pathway/genome database)

Identifier: ARGSYN-PWY
Pathway class: L-arginine Biosynthesis
Sub-pathways: L-ornithine biosynthesis I
Linked pathways: L-glutamate -> L-glutamate Biosynthesis; L-aspartate -> L-aspartate biosynthesis
Evidence in the reference record: computational

Summary (from the reference record of this pathway):
In bacteria, fungi and plants, arginine is synthesized from ornithine. Ornithine can be formed either from the liner pathway (depicted here), or from the cyclic pathway (arginine biosynthesis II (acetyl cycle)). In the linear pathway, acetylornithine deacetylase (NAOD) is required for releasing ornithine from acetylornithine. NAOD activity has not been reported in plants. In the cyclic pathway, acetylornithine:N-acetylglutamate actyltransferase is required for releasing ornithine from acetylornithine. Arabidopsis homologs have been identified for catalyzing each of the steps in arginine biosynthesis. Yet, none has been demonstrated with enzyme activity experimentally.

Steps:
1. 2 ATP + L-glutamine + hydrogen carbonate + H2O => L-glutamate + carbamoyl phosphate + 2 ADP + phosphate + 2 H+ (EC 6.3.5.5; CARBPSYN-RXN)
   enzyme: carbamoyl-phosphate synthase (glutamine-hydrolyzing), encoded by Zm00030ab160220, Zm00030ab189490, Zm00030ab253930, Zm00030ab359520
[L-ornithine biosynthesis I]
2. acetyl-CoA + L-glutamate => N-acetyl-L-glutamate + coenzyme A + H+ (EC 2.3.1.1; N-ACETYLTRANSFER-RXN)
   enzyme: amino-acid N-acetyltransferase, encoded by Zm00030ab012960, Zm00030ab090100, Zm00030ab161250, Zm00030ab284260, Zm00030ab327970, Zm00030ab356750, Zm00030ab400400, Zm00030ab400410, Zm00030ab407580
3. N-acetyl-L-glutamate + ATP => N-acetylglutamyl-phosphate + ADP (EC 2.7.2.8; ACETYLGLUTKIN-RXN)
   enzyme: acetylglutamate kinase, encoded by Zm00030ab074070, Zm00030ab187340
4. H+ + N-acetylglutamyl-phosphate + NADPH => N-acetyl-L-glutamate 5-semialdehyde + NADP+ + phosphate (EC 1.2.1.38; N-ACETYLGLUTPREDUCT-RXN)
   enzyme: N-acetyl-gamma-glutamyl-phosphate reductase, encoded by Zm00030ab051710
5. L-glutamate + N-acetyl-L-glutamate 5-semialdehyde <=> N-acetyl-L-ornithine + 2-oxoglutarate (EC 2.6.1.11; ACETYLORNTRANSAM-RXN)
   enzyme: acetylornithine transaminase, encoded by Zm00030ab265920
6. N-acetyl-L-ornithine + H2O => L-ornithine + acetate (EC 3.5.1.16; ACETYLORNDEACET-RXN)
   enzyme: acetylornithine deacetylase, encoded by Zm00030ab252890, Zm00030ab325170
7. L-ornithine + carbamoyl phosphate <=> H+ + L-citrulline + phosphate (EC 2.1.3.3; ORNCARBAMTRANSFER-RXN)
   enzyme: ornithine carbamoyltransferase, encoded by Zm00030ab189130, Zm00030ab217880, Zm00030ab229050, Zm00030ab253710, Zm00030ab362490, Zm00030ab362510, Zm00030ab406100, Zm00030ab423400, Zm00030ab423410
   follows step 1
8. L-aspartate + L-citrulline + ATP => H+ + L-arginino-succinate + diphosphate + AMP (EC 6.3.4.5; ARGSUCCINSYN-RXN)
   enzyme: argininosuccinate synthase, encoded by Zm00030ab415470
9. L-arginino-succinate => L-arginine + fumarate (EC 4.3.2.1; ARGSUCCINLYA-RXN)
   enzyme: argininosuccinate lyase, encoded by Zm00030ab398980

Genes (30): Zm00030ab160220, Zm00030ab189490, Zm00030ab253930, Zm00030ab359520, Zm00030ab012960, Zm00030ab090100, Zm00030ab161250, Zm00030ab284260, Zm00030ab327970, Zm00030ab356750, Zm00030ab400400, Zm00030ab400410, Zm00030ab407580, Zm00030ab074070, Zm00030ab187340, Zm00030ab051710, Zm00030ab265920, Zm00030ab252890, Zm00030ab325170, Zm00030ab189130, Zm00030ab217880, Zm00030ab229050, Zm00030ab253710, Zm00030ab362490, Zm00030ab362510, Zm00030ab406100, Zm00030ab423400, Zm00030ab423410, Zm00030ab415470, Zm00030ab398980
